Sulfur metabolism in Bos grunniens

Class: Energy metabolism. Proteins placed by automatic annotation (unreviewed entries).

Member: sulfite oxidase (EC 1.8.3.1). Genes: SUOX (A0A8B9W7Y9)
  sulfite + O2 + H2O = sulfate + H2O2 [RHEA:24600]
